Organism: Lupinus albus
Source: MapMan bin assignment (PLAZA 5.0)

Genes assigned to this bin (5):
Lalb_Chr06g0170341, Lalb_Chr10g0104011, Lalb_Chr15g0085321, Lalb_Chr17g0345851, Lalb_Chr18g0053771

MapMan bin: Vesicle trafficking > post-Golgi trafficking > vesicle tethering > RAB5-RAB7-dependent pathway > small GTPase (RAB5)
Identifier: 22.3.4.5.1
Parent bin: Vesicle trafficking > post-Golgi trafficking > vesicle tethering > RAB5-RAB7-dependent pathway
